# Protein homeostasis > protein repair

Organism: Lonicera japonica
Source: MapMan bin assignment (PLAZA 5.0)

Protein homeostasis > protein repair > protein-L-isoaspartate methyltransferase (2):
Lj5A133T98 Lj9A440T61

Identifier: 19.5
Parent bin: Protein homeostasis
Child terms with annotated genes: Protein homeostasis > protein repair > protein-L-isoaspartate methyltransferase (2)
